Organism: Cyanidioschyzon merolae
Source: MapMan bin assignment (Mercator4 X4, Ensembl Plants 39)

Genes assigned to this bin (1):
- CYME_CMK178C (mitochondrial F-type ATPase F0 subunit d)

MapMan bin: Cellular respiration > oxidative phosphorylation > ATP synthase complex > membrane MF0 subcomplex > subunit d
Identifier: 2.4.6.1.4
Parent bin: Cellular respiration > oxidative phosphorylation > ATP synthase complex > membrane MF0 subcomplex
